glycine degradation

Organism: Solanum pennellii
Source: SpennelliiCyc enzyme list, placed on PMN pathways by enzyme name (computationally predicted pathway/genome database)

Reactions in order:
1. glycine + a tetrahydrofolate + NAD+ => a 5,10-methylenetetrahydrofolate + ammonium + CO2 + NADH (EC 1.4.1.27; GCVMULTI-RXN)
   enzyme: gcv system, encoded by Sopen02g017910
2. glycine + a 5,10-methylenetetrahydrofolate + H2O <=> L-serine + a tetrahydrofolate (EC 2.1.2.1; GLYOHMETRANS-RXN)
   enzyme: 5,10-methylenetetrahydrofolate:glycine hydroxymethyltransferase, encoded by Sopen01g046400, Sopen12g031830, Sopen12g033270, Sopen08g019100, Sopen02g036190, Sopen00g004190, Sopen05g032280
3. L-serine => pyruvate + ammonium (EC 4.3.1.17; 4.3.1.17-RXN)
   enzyme: L-serine deaminase, encoded by Sopen08g003870, Sopen08g003880, Sopen08g003890

Genes (11): Sopen02g017910, Sopen01g046400, Sopen12g031830, Sopen12g033270, Sopen08g019100, Sopen02g036190, Sopen00g004190, Sopen05g032280, Sopen08g003870, Sopen08g003880, Sopen08g003890

Identifier: PWY0-1608
Pathway class: Glycine Degradation
Evidence in the reference record: experimental
